Oxidative Phosphorylation in Borrelia coriaceae Co53
Subsystem of EMBL GEMs Borrelia coriaceae Co53, a genome-scale metabolic model of Borrelia coriaceae Co53. It holds 3 reactions and 1 gene.
The model file names no subsystems; reactions are grouped by the subsystem or pathway that their identifiers have in BiGG, VMH, KEGG or MetaCyc, so a group may be only a fragment of its pathway.

- 0.5 O2 + Plastoquinol → H2O + Plastoquinone in the periplasm. Cytochrome oxidase bd (plastocianine-8  2 protons) (periplasm), no gene assigned.
- 5 H+ + 3 NADH + Nitrite → 2 H2O + 3 NAD+ + Ammonium in the cytosol. Nitrite Reductase (NADH) (EC 1.7.1.4), no gene assigned.
- H+ + NADPH + Oxidized thioredoxin → NADP+ + Reduced thioredoxin in the cytosol. Thioredoxin reductase (NADPH) (EC 1.8.1.9), encoded by WP_025407745.1.